Pathway: Peptidoglycan biosynthesis - Thermus scotoductus
KEGG pathway tsc00550
Organism: Thermus scotoductus (Prokaryotes > Bacteria > Deinococcota > Thermus)
Projected from a reference pathway through KEGG orthologs, so not all of it need apply to this organism.
Class: Metabolism > Glycan biosynthesis and metabolism

Peptidoglycan is a macromolecule made of long aminosugar strands cross-linked by short peptides. It forms the cell wall in bacteria surrounding the cytoplasmic membrane. The glycan strands are typically comprised of repeating N-acetylglucosamine (GlcNAc) and N-acetylmuramic acid (MurNAc) disaccharides. Each MurNAc is linked to a peptide of three to five amino acid residues. Disaccharide subunits are first assembled on the cytoplasmic side of the bacterial membrane on a polyisoprenoid anchor (lipid I and II). Polymerization of disaccharide subunits by transglycosylases and cross-linking of glycan strands by transpeptidases occur on the other side of the membrane. Bacterial cell wall biosynthesis inhibitors form a major class of antibiotics.

Reactions
* UDP-N-acetyl-alpha-D-glucosamine => UDP-N-acetyl-3-(1-carboxyvinyl)-D-glucosamine. Phosphoenolpyruvate + UDP-N-acetyl-alpha-D-glucosamine <=> UDP-N-acetyl-3-(1-carboxyvinyl)-D-glucosamine + Orthophosphate (R00660, EC 2.5.1.7). Catalysed by UDP-N-acetylglucosamine 1-carboxyvinyltransferase: murA (TSC_c06570).
* UDP-N-acetyl-3-(1-carboxyvinyl)-D-glucosamine => UDP-N-acetylmuramate. UDP-N-acetylmuramate + NAD+ <=> UDP-N-acetyl-3-(1-carboxyvinyl)-D-glucosamine + NADH + H+ (R03191, EC 1.3.1.98). Catalysed by UDP-N-acetylmuramate dehydrogenase: murB (TSC_c14530).
* UDP-N-acetylmuramate => UDP-N-acetylmuramoyl-L-alanine. ATP + UDP-N-acetylmuramate + L-Alanine <=> ADP + Orthophosphate + UDP-N-acetylmuramoyl-L-alanine (R03193, EC 6.3.2.8). Catalysed by UDP-N-acetylmuramate--alanine ligase: murC (TSC_c14520).
* UDP-N-acetylmuramoyl-L-alanine => UDP-N-acetylmuramoyl-L-alanyl-D-glutamate. ATP + UDP-N-acetylmuramoyl-L-alanine + D-Glutamate <=> ADP + Orthophosphate + UDP-N-acetylmuramoyl-L-alanyl-D-glutamate (R02783, EC 6.3.2.9). Catalysed by UDP-N-acetylmuramoylalanine--D-glutamate ligase: murD (TSC_c14490).
* UDP-N-acetylmuramoyl-L-alanyl-gamma-D-glutamyl-L-lysine + D-Alanyl-D-alanine => UDPMurNAc(oyl-L-Ala-D-gamma-Glu-L-Lys-D-Ala-D-Ala). ATP + UDP-N-acetylmuramoyl-L-alanyl-gamma-D-glutamyl-L-lysine + D-Alanyl-D-alanine <=> ADP + Orthophosphate + UDPMurNAc(oyl-L-Ala-D-gamma-Glu-L-Lys-D-Ala-D-Ala) (R04573, EC 6.3.2.10). Catalysed by UDP-N-acetylmuramoyl-tripeptide--D-alanyl-D-alanine ligase: TSC_c14460.
* UDPMurNAc(oyl-L-Ala-D-gamma-Glu-L-Lys-D-Ala-D-Ala) + di-trans,poly-cis-Undecaprenyl phosphate => MurAc(oyl-L-Ala-D-gamma-Glu-L-Lys-D-Ala-D-Ala)-diphospho-undecaprenol. UDPMurNAc(oyl-L-Ala-D-gamma-Glu-L-Lys-D-Ala-D-Ala) + di-trans,poly-cis-Undecaprenyl phosphate <=> UMP + MurAc(oyl-L-Ala-D-gamma-Glu-L-Lys-D-Ala-D-Ala)-diphospho-undecaprenol (R05629, EC 2.7.8.13). Catalysed by phospho-N-acetylmuramoyl-pentapeptide-transferase: mraY (TSC_c14480).
* MurAc(oyl-L-Ala-D-gamma-Glu-L-Lys-D-Ala-D-Ala)-diphospho-undecaprenol => Undecaprenyl-diphospho-N-acetylmuramoyl-(N-acetylglucosamine)-L-alanyl-gamma-D-glutamyl-L-lysyl-D-alanyl-D-alanine. MurAc(oyl-L-Ala-D-gamma-Glu-L-Lys-D-Ala-D-Ala)-diphospho-undecaprenol + UDP-N-acetyl-alpha-D-glucosamine <=> Undecaprenyl-diphospho-N-acetylmuramoyl-(N-acetylglucosamine)-L-alanyl-gamma-D-glutamyl-L-lysyl-D-alanyl-D-alanine + UDP (R05662, EC 2.4.1.227). Catalysed by UDP-N-acetylglucosamine--N-acetylmuramyl-(pentapeptide) pyrophosphoryl-undecaprenol N-acetylglucosamine transferase: murG (TSC_c14510).
* UDP-N-acetylmuramoyl-L-alanyl-D-glutamate => UDP-N-acetylmuramoyl-L-alanyl-gamma-D-glutamyl-meso-2,6-diaminopimelate. ATP + UDP-N-acetylmuramoyl-L-alanyl-D-glutamate + meso-2,6-Diaminoheptanedioate <=> ADP + Orthophosphate + UDP-N-acetylmuramoyl-L-alanyl-gamma-D-glutamyl-meso-2,6-diaminopimelate (R02788, EC 6.3.2.13). Catalysed by UDP-N-acetylmuramoyl-L-alanyl-D-glutamate--2,6-diaminopimelate ligase: TSC_c18700.
* UDP-N-acetylmuramoyl-L-alanyl-gamma-D-glutamyl-meso-2,6-diaminopimelate + D-Alanyl-D-alanine => UDP-N-acetylmuramoyl-L-alanyl-D-glutamyl-6-carboxy-L-lysyl-D-alanyl-D-alanine. ATP + UDP-N-acetylmuramoyl-L-alanyl-gamma-D-glutamyl-meso-2,6-diaminopimelate + D-Alanyl-D-alanine <=> ADP + Orthophosphate + UDP-N-acetylmuramoyl-L-alanyl-D-glutamyl-6-carboxy-L-lysyl-D-alanyl-D-alanine (R04617, EC 6.3.2.10). Catalysed by UDP-N-acetylmuramoyl-tripeptide--D-alanyl-D-alanine ligase: TSC_c14460.
* UDP-N-acetylmuramoyl-L-alanyl-D-glutamyl-6-carboxy-L-lysyl-D-alanyl-D-alanine + di-trans,poly-cis-Undecaprenyl phosphate => Undecaprenyl-diphospho-N-acetylmuramoyl-L-alanyl-D-glutamyl-meso-2,6-diaminopimeloyl-D-alanyl-D-alanine. UDP-N-acetylmuramoyl-L-alanyl-D-glutamyl-6-carboxy-L-lysyl-D-alanyl-D-alanine + di-trans,poly-cis-Undecaprenyl phosphate <=> UMP + Undecaprenyl-diphospho-N-acetylmuramoyl-L-alanyl-D-glutamyl-meso-2,6-diaminopimeloyl-D-alanyl-D-alanine (R05630, EC 2.7.8.13). Catalysed by phospho-N-acetylmuramoyl-pentapeptide-transferase: mraY.
* Undecaprenyl-diphospho-N-acetylmuramoyl-L-alanyl-D-glutamyl-meso-2,6-diaminopimeloyl-D-alanyl-D-alanine => Undecaprenyl-diphospho-N-acetylmuramoyl-(N-acetylglucosamine)-L-alanyl-D-glutamyl-meso-2,6-diaminopimeloyl-D-alanyl-D-alanine. Undecaprenyl-diphospho-N-acetylmuramoyl-L-alanyl-D-glutamyl-meso-2,6-diaminopimeloyl-D-alanyl-D-alanine + UDP-N-acetyl-alpha-D-glucosamine <=> Undecaprenyl-diphospho-N-acetylmuramoyl-(N-acetylglucosamine)-L-alanyl-D-glutamyl-meso-2,6-diaminopimeloyl-D-alanyl-D-alanine + UDP (R05032, EC 2.4.1.227). Catalysed by UDP-N-acetylglucosamine--N-acetylmuramyl-(pentapeptide) pyrophosphoryl-undecaprenol N-acetylglucosamine transferase: murG.
* UDP-N-acetyl-3-(1-carboxyvinyl)-D-glucosamine => UDP-N-acetylmuramate. UDP-N-acetylmuramate + NADP+ <=> UDP-N-acetyl-3-(1-carboxyvinyl)-D-glucosamine + NADPH + H+ (R03192, EC 1.3.1.98). Catalysed by UDP-N-acetylmuramate dehydrogenase: murB.
* D-Alanine <=> D-Alanyl-D-alanine. ATP + 2 D-Alanine <=> ADP + Orthophosphate + D-Alanyl-D-alanine (R01150, EC 6.3.2.4). Catalysed by D-alanine-D-alanine ligase: ddl (TSC_c19280).
* di-trans,poly-cis-Undecaprenyl diphosphate => di-trans,poly-cis-Undecaprenyl phosphate. di-trans,poly-cis-Undecaprenyl diphosphate + H2O <=> di-trans,poly-cis-Undecaprenyl phosphate + Orthophosphate (R05627, EC 3.6.1.27). Catalysed by undecaprenyl-diphosphatase: uppP (TSC_c03330).

Other genes on the map
* ftsW (TSC_c14500): cell division protein, FtsW/rodA/spove family [K03588; EC 2.4.99.28]
* mrdB (TSC_c07520): rod shape-determining protein RodA [K05837; EC 2.4.99.28]
* mrdA (TSC_c15260): penicillin-binding protein 2 [K05515; EC 3.4.16.4]
* TSC_c14450: penicillin-binding protein [K03587; EC 3.4.16.4]
